Organism: Lutimonas YSD2104, genome GCF_030503675.1 (Bacteroidota); 6 of 6 orthologous groups of one pathway present.

- GdhA, Glutamate dehydrogenase (COG0334; EC 1.4.1.2;EC 1.4.1.4): QZH61_RS02920 (WP_302044822.1, 447 aa), QZH61_RS12415 (WP_302043640.1, 410 aa)
- GlnA, Glutamine synthetase (COG0174; EC 6.3.1.2): QZH61_RS02650 (WP_302044773.1, 336 aa)
- GltB1, Glutamate synthase domain 1 (COG0067; EC 1.4.1.13): QZH61_RS12435 (WP_302043644.1, 1503 aa)
- GltB2, Glutamate synthase domain 2 (COG0069; EC 1.4.1.13): QZH61_RS12435 (WP_302043644.1, 1503 aa)
- GltB3, Glutamate synthase domain 3 (COG0070; EC 1.4.1.13): QZH61_RS12435 (WP_302043644.1, 1503 aa)
- GltD, NADPH-dependent glutamate synthase small chain (COG0493; EC 1.4.1.13): QZH61_RS12440 (WP_302043645.1, 485 aa)

Pathway or system: Glutamine biosynthesis.
